MapMan bin: Carbohydrate metabolism > nucleotide sugar biosynthesis > GDP-L-fucose biosynthesis > de novo biosynthesis
Species: Manihot esculenta
Database: MapMan bin assignment (MapMan store resource 540)
Identifier: 3.13.2.1
Parent bin: Carbohydrate metabolism > nucleotide sugar biosynthesis > GDP-L-fucose biosynthesis
Child terms with annotated genes: Carbohydrate metabolism > nucleotide sugar biosynthesis > GDP-L-fucose biosynthesis > de novo biosynthesis > GDP-D-mannose 4,6-dehydratase (MUR1) (2); Carbohydrate metabolism > nucleotide sugar biosynthesis > GDP-L-fucose biosynthesis > de novo biosynthesis > GDP-L-fucose synthase (1)

Carbohydrate metabolism > nucleotide sugar biosynthesis > GDP-L-fucose biosynthesis > de novo biosynthesis > GDP-D-mannose 4,6-dehydratase (MUR1) (2):
LOC110609213, LOC110601810

Carbohydrate metabolism > nucleotide sugar biosynthesis > GDP-L-fucose biosynthesis > de novo biosynthesis > GDP-L-fucose synthase (1):
LOC110614180
